L-methionine biosynthesis via de novo pathway in Paenibacillus monticola

Class: Amino-acid biosynthesis. Proteins placed by automatic annotation (unreviewed entries).

Sub-pathway: L-homoserine from L-aspartate
Step 1 of 3: aspartate kinase (EC 2.7.2.4). Genes: GJB61_11230 (A0A7X2H6A2), dapG (GJB61_17655, A0A7X2H789)
  L-aspartate + ATP = 4-phospho-L-aspartate + ADP [RHEA:23776]
Step 3 of 3: homoserine dehydrogenase (EC 1.1.1.3). Genes: GJB61_25085 (A0A7X2H9X9)
  L-homoserine + NADP(+) = L-aspartate 4-semialdehyde + NADPH + H(+) [RHEA:15761]

Sub-pathway: L-methionine from L-homocysteine (MetE route)
Step 1 of 1: 5-methyltetrahydropteroyltriglutamate--homocysteine S-methyltransferase (EC 2.1.1.14). Genes: metE (GJB61_11515, A0A7X2H4V4)
  5-methyltetrahydropteroyltri-L-glutamate + L-homocysteine = tetrahydropteroyltri-L-glutamate + L-methionine [RHEA:21196]

Sub-pathway: L-methionine from L-homocysteine (MetH route)
Step 1 of 1: methionine synthase (EC 2.1.1.13). Genes: metH (GJB61_16390, A0A7X2L2L9)
  (6S)-5-methyl-5,6,7,8-tetrahydrofolate + L-homocysteine = (6S)-5,6,7,8-tetrahydrofolate + L-methionine [RHEA:11172]

Sub-pathway: O-acetyl-L-homoserine from L-homoserine
Step 1 of 1: homoserine O-acetyltransferase (EC 2.3.1.31). Genes: metA (GJB61_23115, A0A7X2L431)
  L-homoserine + acetyl-CoA = O-acetyl-L-homoserine + CoA [RHEA:13701]
